# DNA damage response > nonhomologous end-joining (NHEJ) repair > Ku70-Ku80 helicase complex > component KU80

Organism: Lupinus albus
Source: MapMan bin assignment (PLAZA 5.0)

Genes assigned to this bin (2):
- Lalb_Chr12g0208261
- Lalb_Chr13g0291731

Identifier: 14.4.1.2
Parent bin: DNA damage response > nonhomologous end-joining (NHEJ) repair > Ku70-Ku80 helicase complex
